Organism: Rhodophyticola porphyridii. Proteins placed by automatic annotation (unreviewed entries).

Other members. Genes: D9R08_15230 (A0A3L9Y2A1)

Pathway: Calvin cycle (carbohydrate biosynthesis) in Rhodophyticola porphyridii.
